# Gorai.003G021000 targets (part 1 of 5)

Organism: Gossypium raimondii
Source: PlantRegMap
Method: promoter scan with the factor's binding motif, no further support

Genes with the motif in their promoter (7192):
Gorai.001G001200, Gorai.001G002800, Gorai.001G002900, Gorai.001G003200, Gorai.001G003500, Gorai.001G003900, Gorai.001G006500, Gorai.001G006700, Gorai.001G006800, Gorai.001G007000, Gorai.001G008600, Gorai.001G009100, Gorai.001G010400, Gorai.001G010500, Gorai.001G011000, Gorai.001G011100, Gorai.001G012000, Gorai.001G013300, Gorai.001G013500, Gorai.001G013600, Gorai.001G014100, Gorai.001G014200, Gorai.001G014300, Gorai.001G014400, Gorai.001G015700,
Gorai.001G015900, Gorai.001G017000, Gorai.001G017500, Gorai.001G018000, Gorai.001G018900, Gorai.001G019500, Gorai.001G020600, Gorai.001G021000, Gorai.001G021100, Gorai.001G021300, Gorai.001G021400, Gorai.001G022700, Gorai.001G022800, Gorai.001G023200, Gorai.001G023400, Gorai.001G026400, Gorai.001G026600, Gorai.001G026700, Gorai.001G026800, Gorai.001G027000, Gorai.001G027900, Gorai.001G028100, Gorai.001G028700, Gorai.001G030300, Gorai.001G030500,
Gorai.001G031000, Gorai.001G031600, Gorai.001G031700, Gorai.001G032100, Gorai.001G032200, Gorai.001G032500, Gorai.001G033800, Gorai.001G033900, Gorai.001G034700, Gorai.001G034800, Gorai.001G034900, Gorai.001G037500, Gorai.001G038300, Gorai.001G038700, Gorai.001G040800, Gorai.001G040900, Gorai.001G041200, Gorai.001G041600, Gorai.001G042100, Gorai.001G042500, Gorai.001G043100, Gorai.001G043600, Gorai.001G043900, Gorai.001G044000, Gorai.001G044200,
Gorai.001G044300, Gorai.001G044500, Gorai.001G045300, Gorai.001G047100, Gorai.001G047400, Gorai.001G047500, Gorai.001G047800, Gorai.001G048100, Gorai.001G048200, Gorai.001G048600, Gorai.001G049600, Gorai.001G049700, Gorai.001G049900, Gorai.001G051000, Gorai.001G052200, Gorai.001G052500, Gorai.001G053600, Gorai.001G053900, Gorai.001G054200, Gorai.001G054600, Gorai.001G055200, Gorai.001G056100, Gorai.001G056500, Gorai.001G057200, Gorai.001G057300,
Gorai.001G057400, Gorai.001G057500, Gorai.001G058800, Gorai.001G059400, Gorai.001G059500, Gorai.001G059600, Gorai.001G059800, Gorai.001G059900, Gorai.001G060300, Gorai.001G061000, Gorai.001G061300, Gorai.001G062100, Gorai.001G062400, Gorai.001G063300, Gorai.001G064000, Gorai.001G064200, Gorai.001G066600, Gorai.001G067700, Gorai.001G068300, Gorai.001G068700, Gorai.001G069700, Gorai.001G070000, Gorai.001G070900, Gorai.001G071600, Gorai.001G072300,
Gorai.001G073200, Gorai.001G073300, Gorai.001G073600, Gorai.001G073800, Gorai.001G075400, Gorai.001G075700, Gorai.001G075800, Gorai.001G075900, Gorai.001G076000, Gorai.001G077200, Gorai.001G077300, Gorai.001G077900, Gorai.001G078900, Gorai.001G080900, Gorai.001G081300, Gorai.001G081400, Gorai.001G081500, Gorai.001G082400, Gorai.001G082500, Gorai.001G085000, Gorai.001G085200, Gorai.001G086000, Gorai.001G086500, Gorai.001G086600, Gorai.001G087600,
Gorai.001G088100, Gorai.001G088400, Gorai.001G088500, Gorai.001G089100, Gorai.001G089200, Gorai.001G090000, Gorai.001G090200, Gorai.001G090300, Gorai.001G091300, Gorai.001G092100, Gorai.001G092500, Gorai.001G092600, Gorai.001G095100, Gorai.001G095500, Gorai.001G098000, Gorai.001G098100, Gorai.001G098200, Gorai.001G098400, Gorai.001G098900, Gorai.001G099400, Gorai.001G099800, Gorai.001G102100, Gorai.001G102400, Gorai.001G103300, Gorai.001G105800,
Gorai.001G106100, Gorai.001G106200, Gorai.001G106700, Gorai.001G106800, Gorai.001G107500, Gorai.001G107800, Gorai.001G108500, Gorai.001G109100, Gorai.001G109300, Gorai.001G109800, Gorai.001G109900, Gorai.001G110400, Gorai.001G110500, Gorai.001G110800, Gorai.001G111100, Gorai.001G112300, Gorai.001G112400, Gorai.001G112700, Gorai.001G112900, Gorai.001G114200, Gorai.001G114400, Gorai.001G114700, Gorai.001G115000, Gorai.001G115300, Gorai.001G115400,
Gorai.001G115900, Gorai.001G116300, Gorai.001G116400, Gorai.001G116700, Gorai.001G116900, Gorai.001G117100, Gorai.001G117400, Gorai.001G117800, Gorai.001G118400, Gorai.001G119000, Gorai.001G119100, Gorai.001G119700, Gorai.001G120100, Gorai.001G120200, Gorai.001G120700, Gorai.001G121000, Gorai.001G121600, Gorai.001G121700, Gorai.001G121800, Gorai.001G121900, Gorai.001G122100, Gorai.001G122200, Gorai.001G123000, Gorai.001G123100, Gorai.001G123300,
Gorai.001G123400, Gorai.001G124300, Gorai.001G125100, Gorai.001G125800, Gorai.001G126700, Gorai.001G127000, Gorai.001G127400, Gorai.001G127900, Gorai.001G128600, Gorai.001G129300, Gorai.001G129500, Gorai.001G130000, Gorai.001G130100, Gorai.001G130200, Gorai.001G130300, Gorai.001G130700, Gorai.001G131200, Gorai.001G131600, Gorai.001G133300, Gorai.001G133500, Gorai.001G134100, Gorai.001G134300, Gorai.001G134900, Gorai.001G135100, Gorai.001G136200,
Gorai.001G136300, Gorai.001G137700, Gorai.001G137900, Gorai.001G139600, Gorai.001G139900, Gorai.001G140000, Gorai.001G140100, Gorai.001G141200, Gorai.001G141800, Gorai.001G141900, Gorai.001G142500, Gorai.001G142800, Gorai.001G143700, Gorai.001G144200, Gorai.001G144500, Gorai.001G144700, Gorai.001G144900, Gorai.001G145100, Gorai.001G145800, Gorai.001G147400, Gorai.001G147800, Gorai.001G148500, Gorai.001G148600, Gorai.001G149000, Gorai.001G149100,
Gorai.001G149700, Gorai.001G150100, Gorai.001G150200, Gorai.001G150400, Gorai.001G150600, Gorai.001G151100, Gorai.001G151700, Gorai.001G152900, Gorai.001G153200, Gorai.001G153300, Gorai.001G153400, Gorai.001G153500, Gorai.001G154400, Gorai.001G155100, Gorai.001G155300, Gorai.001G155400, Gorai.001G155500, Gorai.001G155600, Gorai.001G156200, Gorai.001G157200, Gorai.001G157500, Gorai.001G157800, Gorai.001G157900, Gorai.001G158300, Gorai.001G158500,
Gorai.001G159200, Gorai.001G159800, Gorai.001G160100, Gorai.001G160200, Gorai.001G161000, Gorai.001G161600, Gorai.001G161800, Gorai.001G162500, Gorai.001G163200, Gorai.001G163400, Gorai.001G164600, Gorai.001G164700, Gorai.001G164900, Gorai.001G166000, Gorai.001G167200, Gorai.001G168100, Gorai.001G168800, Gorai.001G168900, Gorai.001G169500, Gorai.001G169600, Gorai.001G171000, Gorai.001G171100, Gorai.001G171400, Gorai.001G171600, Gorai.001G171700,
Gorai.001G172100, Gorai.001G172800, Gorai.001G174200, Gorai.001G174300, Gorai.001G174500, Gorai.001G175300, Gorai.001G175600, Gorai.001G175700, Gorai.001G175800, Gorai.001G176600, Gorai.001G177400, Gorai.001G178600, Gorai.001G178700, Gorai.001G179100, Gorai.001G179600, Gorai.001G179700, Gorai.001G180200, Gorai.001G180700, Gorai.001G181500, Gorai.001G181600, Gorai.001G181800, Gorai.001G181900, Gorai.001G182100, Gorai.001G182200, Gorai.001G182400,
Gorai.001G182700, Gorai.001G182800, Gorai.001G183100, Gorai.001G183200, Gorai.001G183300, Gorai.001G183800, Gorai.001G184300, Gorai.001G184800, Gorai.001G186800, Gorai.001G187800, Gorai.001G188000, Gorai.001G188300, Gorai.001G188600, Gorai.001G188700, Gorai.001G188800, Gorai.001G189000, Gorai.001G189800, Gorai.001G190000, Gorai.001G190300, Gorai.001G190700, Gorai.001G191100, Gorai.001G191400, Gorai.001G191800, Gorai.001G191900, Gorai.001G192400,
Gorai.001G192900, Gorai.001G193100, Gorai.001G193500, Gorai.001G193800, Gorai.001G194100, Gorai.001G194200, Gorai.001G194800, Gorai.001G194900, Gorai.001G195400, Gorai.001G195900, Gorai.001G196100, Gorai.001G196200, Gorai.001G196900, Gorai.001G197000, Gorai.001G197300, Gorai.001G198100, Gorai.001G198200, Gorai.001G198300, Gorai.001G199200, Gorai.001G199400, Gorai.001G200000, Gorai.001G202200, Gorai.001G203900, Gorai.001G204100, Gorai.001G204400,
Gorai.001G204900, Gorai.001G206300, Gorai.001G206500, Gorai.001G206600, Gorai.001G207000, Gorai.001G207100, Gorai.001G208400, Gorai.001G209200, Gorai.001G209600, Gorai.001G209900, Gorai.001G210200, Gorai.001G211000, Gorai.001G212800, Gorai.001G214000, Gorai.001G214100, Gorai.001G214500, Gorai.001G214800, Gorai.001G215500, Gorai.001G216200, Gorai.001G217900, Gorai.001G218100, Gorai.001G218500, Gorai.001G219000, Gorai.001G219100, Gorai.001G219200,
Gorai.001G219500, Gorai.001G219600, Gorai.001G219800, Gorai.001G220100, Gorai.001G220300, Gorai.001G220500, Gorai.001G221200, Gorai.001G221400, Gorai.001G221900, Gorai.001G222000, Gorai.001G222200, Gorai.001G224700, Gorai.001G225200, Gorai.001G225400, Gorai.001G226500, Gorai.001G226600, Gorai.001G226800, Gorai.001G227000, Gorai.001G227700, Gorai.001G228300, Gorai.001G228500, Gorai.001G228600, Gorai.001G229000, Gorai.001G229100, Gorai.001G229700,
Gorai.001G230200, Gorai.001G230400, Gorai.001G230500, Gorai.001G231200, Gorai.001G231800, Gorai.001G231900, Gorai.001G232600, Gorai.001G232900, Gorai.001G233000, Gorai.001G233100, Gorai.001G233300, Gorai.001G234000, Gorai.001G234100, Gorai.001G234400, Gorai.001G234500, Gorai.001G235500, Gorai.001G235700, Gorai.001G236200, Gorai.001G238000, Gorai.001G238400, Gorai.001G238500, Gorai.001G239500, Gorai.001G239800, Gorai.001G240200, Gorai.001G240400,
Gorai.001G241000, Gorai.001G241100, Gorai.001G241300, Gorai.001G241400, Gorai.001G241900, Gorai.001G243000, Gorai.001G243800, Gorai.001G244300, Gorai.001G246300, Gorai.001G246900, Gorai.001G247100, Gorai.001G247300, Gorai.001G247600, Gorai.001G250600, Gorai.001G250700, Gorai.001G250800, Gorai.001G250900, Gorai.001G251300, Gorai.001G252000, Gorai.001G252400, Gorai.001G253200, Gorai.001G253700, Gorai.001G253900, Gorai.001G254100, Gorai.001G254300,
Gorai.001G254700, Gorai.001G256000, Gorai.001G256100, Gorai.001G257200, Gorai.001G257900, Gorai.001G258600, Gorai.001G259400, Gorai.001G260400, Gorai.001G260600, Gorai.001G261300, Gorai.001G262500, Gorai.001G262600, Gorai.001G262800, Gorai.001G262900, Gorai.001G263200, Gorai.001G263400, Gorai.001G263600, Gorai.001G263900, Gorai.001G264100, Gorai.001G264400, Gorai.001G264700, Gorai.001G265300, Gorai.001G265500, Gorai.001G266600, Gorai.001G266900,
Gorai.001G267900, Gorai.001G268400, Gorai.001G268600, Gorai.001G270200, Gorai.001G271000, Gorai.001G271100, Gorai.001G271500, Gorai.001G272100, Gorai.001G273500, Gorai.001G274800, Gorai.001G275500, Gorai.001G276300, Gorai.002G000700, Gorai.002G001100, Gorai.002G001200, Gorai.002G001300, Gorai.002G002100, Gorai.002G002200, Gorai.002G002500, Gorai.002G002800, Gorai.002G003700, Gorai.002G004500, Gorai.002G004900, Gorai.002G005100, Gorai.002G005500,
Gorai.002G005900, Gorai.002G006100, Gorai.002G007600, Gorai.002G007900, Gorai.002G008100, Gorai.002G008800, Gorai.002G009900, Gorai.002G010000, Gorai.002G010400, Gorai.002G011300, Gorai.002G012000, Gorai.002G012200, Gorai.002G012500, Gorai.002G012800, Gorai.002G013400, Gorai.002G013500, Gorai.002G014900, Gorai.002G015000, Gorai.002G015200, Gorai.002G016000, Gorai.002G017000, Gorai.002G017500, Gorai.002G018000, Gorai.002G018400, Gorai.002G018500,
Gorai.002G019500, Gorai.002G019900, Gorai.002G020800, Gorai.002G021200, Gorai.002G021500, Gorai.002G021600, Gorai.002G021700, Gorai.002G022000, Gorai.002G023900, Gorai.002G024000, Gorai.002G024300, Gorai.002G024700, Gorai.002G025300, Gorai.002G026000, Gorai.002G026500, Gorai.002G026700, Gorai.002G026900, Gorai.002G027000, Gorai.002G028600, Gorai.002G028700, Gorai.002G029200, Gorai.002G029300, Gorai.002G030100, Gorai.002G030200, Gorai.002G030700,
Gorai.002G031500, Gorai.002G032100, Gorai.002G032400, Gorai.002G033400, Gorai.002G033800, Gorai.002G034300, Gorai.002G034900, Gorai.002G035000, Gorai.002G035200, Gorai.002G035800, Gorai.002G036400, Gorai.002G037800, Gorai.002G038100, Gorai.002G038200, Gorai.002G038800, Gorai.002G041600, Gorai.002G041700, Gorai.002G042200, Gorai.002G042500, Gorai.002G042900, Gorai.002G043500, Gorai.002G043800, Gorai.002G044500, Gorai.002G044800, Gorai.002G045900,
Gorai.002G046100, Gorai.002G046300, Gorai.002G046400, Gorai.002G046600, Gorai.002G047200, Gorai.002G047300, Gorai.002G049700, Gorai.002G049800, Gorai.002G050000, Gorai.002G050400, Gorai.002G051000, Gorai.002G052200, Gorai.002G052300, Gorai.002G052700, Gorai.002G053100, Gorai.002G053200, Gorai.002G053300, Gorai.002G053800, Gorai.002G054000, Gorai.002G054500, Gorai.002G054600, Gorai.002G055900, Gorai.002G056600, Gorai.002G056700, Gorai.002G057600,
Gorai.002G059300, Gorai.002G060000, Gorai.002G060200, Gorai.002G061300, Gorai.002G061400, Gorai.002G061500, Gorai.002G061800, Gorai.002G062000, Gorai.002G063700, Gorai.002G063800, Gorai.002G064000, Gorai.002G064100, Gorai.002G064500, Gorai.002G065500, Gorai.002G065600, Gorai.002G066300, Gorai.002G066500, Gorai.002G066900, Gorai.002G067300, Gorai.002G067400, Gorai.002G067900, Gorai.002G068300, Gorai.002G069200, Gorai.002G069300, Gorai.002G069400,
Gorai.002G070100, Gorai.002G071300, Gorai.002G071600, Gorai.002G072000, Gorai.002G072700, Gorai.002G072800, Gorai.002G073600, Gorai.002G073700, Gorai.002G074700, Gorai.002G076300, Gorai.002G076500, Gorai.002G076800, Gorai.002G077500, Gorai.002G079900, Gorai.002G080700, Gorai.002G081200, Gorai.002G082200, Gorai.002G082400, Gorai.002G084300, Gorai.002G084800, Gorai.002G085500, Gorai.002G086300, Gorai.002G086600, Gorai.002G087800, Gorai.002G087900,
Gorai.002G089100, Gorai.002G089700, Gorai.002G089900, Gorai.002G090400, Gorai.002G090900, Gorai.002G091400, Gorai.002G091500, Gorai.002G093200, Gorai.002G094500, Gorai.002G095800, Gorai.002G096300, Gorai.002G096400, Gorai.002G096700, Gorai.002G097000, Gorai.002G097200, Gorai.002G097700, Gorai.002G098700, Gorai.002G099000, Gorai.002G099100, Gorai.002G100000, Gorai.002G101700, Gorai.002G101900, Gorai.002G102000, Gorai.002G103700, Gorai.002G104900,
Gorai.002G105200, Gorai.002G105400, Gorai.002G105500, Gorai.002G105600, Gorai.002G106300, Gorai.002G106900, Gorai.002G107000, Gorai.002G108600, Gorai.002G109000, Gorai.002G109200, Gorai.002G109300, Gorai.002G109400, Gorai.002G110100, Gorai.002G110200, Gorai.002G110600, Gorai.002G111700, Gorai.002G112300, Gorai.002G112600, Gorai.002G112700, Gorai.002G113100, Gorai.002G113300, Gorai.002G114300, Gorai.002G114500, Gorai.002G115100, Gorai.002G115200,
Gorai.002G115600, Gorai.002G116000, Gorai.002G116400, Gorai.002G118500, Gorai.002G118600, Gorai.002G119600, Gorai.002G121000, Gorai.002G121500, Gorai.002G121700, Gorai.002G121800, Gorai.002G121900, Gorai.002G122000, Gorai.002G123300, Gorai.002G124400, Gorai.002G125400, Gorai.002G128200, Gorai.002G128500, Gorai.002G128600, Gorai.002G129600, Gorai.002G129700, Gorai.002G130400, Gorai.002G131200, Gorai.002G131700, Gorai.002G132100, Gorai.002G132500,
Gorai.002G133600, Gorai.002G133800, Gorai.002G134200, Gorai.002G134600, Gorai.002G134800, Gorai.002G135200, Gorai.002G135800, Gorai.002G135900, Gorai.002G136600, Gorai.002G136700, Gorai.002G138000, Gorai.002G138400, Gorai.002G139500, Gorai.002G139700, Gorai.002G140800, Gorai.002G141000, Gorai.002G141300, Gorai.002G141400, Gorai.002G141700, Gorai.002G142400, Gorai.002G143000, Gorai.002G143700, Gorai.002G143900, Gorai.002G144100, Gorai.002G144400,
Gorai.002G144700, Gorai.002G144800, Gorai.002G145000, Gorai.002G145100, Gorai.002G145500, Gorai.002G146500, Gorai.002G147100, Gorai.002G148100, Gorai.002G149100, Gorai.002G150000, Gorai.002G150100, Gorai.002G150300, Gorai.002G151800, Gorai.002G153600, Gorai.002G153700, Gorai.002G155000, Gorai.002G155500, Gorai.002G155700, Gorai.002G157700, Gorai.002G157800, Gorai.002G158300, Gorai.002G158400, Gorai.002G159100, Gorai.002G160400, Gorai.002G160700,
Gorai.002G161800, Gorai.002G162100, Gorai.002G162500, Gorai.002G162600, Gorai.002G163100, Gorai.002G164300, Gorai.002G164400, Gorai.002G167900, Gorai.002G168100, Gorai.002G168600, Gorai.002G169000, Gorai.002G169100, Gorai.002G169800, Gorai.002G170200, Gorai.002G170500, Gorai.002G171000, Gorai.002G171100, Gorai.002G171900, Gorai.002G172900, Gorai.002G173000, Gorai.002G173100, Gorai.002G173400, Gorai.002G173900, Gorai.002G175500, Gorai.002G176500,
Gorai.002G176800, Gorai.002G177100, Gorai.002G177200, Gorai.002G177400, Gorai.002G178200, Gorai.002G178400, Gorai.002G178800, Gorai.002G179900, Gorai.002G180000, Gorai.002G181100, Gorai.002G181500, Gorai.002G182500, Gorai.002G182600, Gorai.002G182800, Gorai.002G183900, Gorai.002G185400, Gorai.002G185700, Gorai.002G186100, Gorai.002G187100, Gorai.002G188000, Gorai.002G189300, Gorai.002G189500, Gorai.002G189900, Gorai.002G190000, Gorai.002G190600,
Gorai.002G192600, Gorai.002G192800, Gorai.002G193100, Gorai.002G194600, Gorai.002G194700, Gorai.002G195000, Gorai.002G195300, Gorai.002G195700, Gorai.002G195800, Gorai.002G196100, Gorai.002G196300, Gorai.002G196400, Gorai.002G198200, Gorai.002G198300, Gorai.002G198700, Gorai.002G198900, Gorai.002G199800, Gorai.002G200300, Gorai.002G200700, Gorai.002G201400, Gorai.002G201700, Gorai.002G202800, Gorai.002G203300, Gorai.002G203400, Gorai.002G203500,
Gorai.002G205100, Gorai.002G205400, Gorai.002G206000, Gorai.002G206400, Gorai.002G206700, Gorai.002G206900, Gorai.002G207300, Gorai.002G207600, Gorai.002G208000, Gorai.002G208500, Gorai.002G208800, Gorai.002G208900, Gorai.002G209100, Gorai.002G209500, Gorai.002G210200, Gorai.002G210800, Gorai.002G210900, Gorai.002G211200, Gorai.002G211400, Gorai.002G211600, Gorai.002G212000, Gorai.002G212100, Gorai.002G212500, Gorai.002G213500, Gorai.002G213800,
Gorai.002G214800, Gorai.002G215000, Gorai.002G215100, Gorai.002G215200, Gorai.002G215300, Gorai.002G217200, Gorai.002G217300, Gorai.002G217800, Gorai.002G218600, Gorai.002G219000, Gorai.002G219100, Gorai.002G219300, Gorai.002G219900, Gorai.002G220700, Gorai.002G222500, Gorai.002G222700, Gorai.002G222800, Gorai.002G223100, Gorai.002G223900, Gorai.002G225000, Gorai.002G225600, Gorai.002G227500, Gorai.002G227600, Gorai.002G227800, Gorai.002G228600,
Gorai.002G228900, Gorai.002G229200, Gorai.002G229300, Gorai.002G229400, Gorai.002G229500, Gorai.002G229900, Gorai.002G230400, Gorai.002G230800, Gorai.002G232800, Gorai.002G232900, Gorai.002G233000, Gorai.002G233200, Gorai.002G233400, Gorai.002G234600, Gorai.002G234800, Gorai.002G234900, Gorai.002G236100, Gorai.002G236200, Gorai.002G236800, Gorai.002G236900, Gorai.002G237200, Gorai.002G237400, Gorai.002G237800, Gorai.002G238100, Gorai.002G238200,
Gorai.002G239400, Gorai.002G239500, Gorai.002G240000, Gorai.002G241400, Gorai.002G241600, Gorai.002G242400, Gorai.002G243700, Gorai.002G244100, Gorai.002G244200, Gorai.002G244300, Gorai.002G244600, Gorai.002G245100, Gorai.002G245300, Gorai.002G246900, Gorai.002G247100, Gorai.002G247200, Gorai.002G247300, Gorai.002G247400, Gorai.002G247800, Gorai.002G248400, Gorai.002G248600, Gorai.002G249000, Gorai.002G249400, Gorai.002G250300, Gorai.002G250400,
Gorai.002G250800, Gorai.002G251500, Gorai.002G253000, Gorai.002G253300, Gorai.002G254900, Gorai.002G255300, Gorai.002G258100, Gorai.002G258300, Gorai.002G259700, Gorai.002G260300, Gorai.002G261700, Gorai.002G262800, Gorai.002G262900, Gorai.002G264400, Gorai.002G264500, Gorai.002G264600, Gorai.002G265000, Gorai.002G265200, Gorai.002G265600, Gorai.002G265700, Gorai.002G266500, Gorai.002G266900, Gorai.002G267600, Gorai.002G268000, Gorai.002G268300,
Gorai.003G000800, Gorai.003G000900, Gorai.003G001500, Gorai.003G001700, Gorai.003G001900, Gorai.003G002000, Gorai.003G002100, Gorai.003G002200, Gorai.003G002500, Gorai.003G002700, Gorai.003G003100, Gorai.003G003200, Gorai.003G003500, Gorai.003G006100, Gorai.003G006400, Gorai.003G006600, Gorai.003G006800, Gorai.003G006900, Gorai.003G009500, Gorai.003G011200, Gorai.003G011300, Gorai.003G012400, Gorai.003G012800, Gorai.003G013400, Gorai.003G014000,
Gorai.003G014100, Gorai.003G015600, Gorai.003G016200, Gorai.003G016300, Gorai.003G016400, Gorai.003G018700, Gorai.003G019100, Gorai.003G019500, Gorai.003G019800, Gorai.003G020700, Gorai.003G021000, Gorai.003G021300, Gorai.003G022000, Gorai.003G022100, Gorai.003G022200, Gorai.003G022300, Gorai.003G022700, Gorai.003G022900, Gorai.003G023000, Gorai.003G025300, Gorai.003G025700, Gorai.003G026400, Gorai.003G026600, Gorai.003G028000, Gorai.003G028500,
Gorai.003G029200, Gorai.003G029500, Gorai.003G030800, Gorai.003G031000, Gorai.003G031700, Gorai.003G031800, Gorai.003G032200, Gorai.003G032300, Gorai.003G033000, Gorai.003G033100, Gorai.003G033800, Gorai.003G034600, Gorai.003G034700, Gorai.003G034800, Gorai.003G035500, Gorai.003G036100, Gorai.003G036800, Gorai.003G037100, Gorai.003G038200, Gorai.003G038400, Gorai.003G039300, Gorai.003G039900, Gorai.003G040500, Gorai.003G040600, Gorai.003G041500,
Gorai.003G041600, Gorai.003G042800, Gorai.003G043100, Gorai.003G043500, Gorai.003G044100, Gorai.003G045200, Gorai.003G045700, Gorai.003G045800, Gorai.003G046700, Gorai.003G047300, Gorai.003G047400, Gorai.003G047600, Gorai.003G048200, Gorai.003G048400, Gorai.003G049300, Gorai.003G049400, Gorai.003G049700, Gorai.003G049900, Gorai.003G050300, Gorai.003G051400, Gorai.003G052100, Gorai.003G052200, Gorai.003G052600, Gorai.003G052800, Gorai.003G053300,
Gorai.003G053400, Gorai.003G054000, Gorai.003G055800, Gorai.003G055900, Gorai.003G056100, Gorai.003G056400, Gorai.003G057700, Gorai.003G058500, Gorai.003G058700, Gorai.003G059300, Gorai.003G059500, Gorai.003G059700, Gorai.003G059800, Gorai.003G060100, Gorai.003G060300, Gorai.003G061100, Gorai.003G061200, Gorai.003G061800, Gorai.003G062200, Gorai.003G063000, Gorai.003G064100, Gorai.003G064500, Gorai.003G066400, Gorai.003G066800, Gorai.003G067300,
Gorai.003G067500, Gorai.003G067600, Gorai.003G067700, Gorai.003G067800, Gorai.003G068200, Gorai.003G068300, Gorai.003G069600, Gorai.003G070400, Gorai.003G070500, Gorai.003G070700, Gorai.003G072300, Gorai.003G073400, Gorai.003G073600, Gorai.003G073800, Gorai.003G074100, Gorai.003G074800, Gorai.003G075600, Gorai.003G075700, Gorai.003G075800, Gorai.003G076100, Gorai.003G076600, Gorai.003G077600, Gorai.003G078000, Gorai.003G078500, Gorai.003G078600,
Gorai.003G078700, Gorai.003G078800, Gorai.003G079500, Gorai.003G080100, Gorai.003G080200, Gorai.003G081000, Gorai.003G081300, Gorai.003G081400, Gorai.003G081800, Gorai.003G081900, Gorai.003G082000, Gorai.003G082200, Gorai.003G082900, Gorai.003G083200, Gorai.003G084700, Gorai.003G085300, Gorai.003G086100, Gorai.003G086500, Gorai.003G086700, Gorai.003G089200, Gorai.003G089700, Gorai.003G090500, Gorai.003G090800, Gorai.003G090900, Gorai.003G091100,
Gorai.003G091200, Gorai.003G091300, Gorai.003G091800, Gorai.003G092300, Gorai.003G092500, Gorai.003G092600, Gorai.003G093500, Gorai.003G093700, Gorai.003G093900, Gorai.003G094000, Gorai.003G094500, Gorai.003G094800, Gorai.003G096600, Gorai.003G097000, Gorai.003G097400, Gorai.003G098500, Gorai.003G098800, Gorai.003G099300, Gorai.003G099500, Gorai.003G100300, Gorai.003G100400, Gorai.003G100900, Gorai.003G101100, Gorai.003G101900, Gorai.003G102000,
Gorai.003G102400, Gorai.003G102600, Gorai.003G103400, Gorai.003G103700, Gorai.003G104500, Gorai.003G106100, Gorai.003G106500, Gorai.003G107600, Gorai.003G107700, Gorai.003G108800, Gorai.003G109400, Gorai.003G110800, Gorai.003G111900, Gorai.003G112300, Gorai.003G112400, Gorai.003G113200, Gorai.003G113400, Gorai.003G113500, Gorai.003G114800, Gorai.003G114900, Gorai.003G115200, Gorai.003G116000, Gorai.003G116200, Gorai.003G116500, Gorai.003G118200,
Gorai.003G118900, Gorai.003G119000, Gorai.003G119200, Gorai.003G120300, Gorai.003G120700, Gorai.003G120800, Gorai.003G121300, Gorai.003G121600, Gorai.003G122000, Gorai.003G122900, Gorai.003G123000, Gorai.003G124100, Gorai.003G126000, Gorai.003G126200, Gorai.003G126300, Gorai.003G126400, Gorai.003G126500, Gorai.003G127100, Gorai.003G128500, Gorai.003G128800, Gorai.003G130500, Gorai.003G130600, Gorai.003G131300, Gorai.003G132600, Gorai.003G132800,
Gorai.003G132900, Gorai.003G133200, Gorai.003G133300, Gorai.003G133400, Gorai.003G134600, Gorai.003G134700, Gorai.003G135100, Gorai.003G135300, Gorai.003G135600, Gorai.003G136300, Gorai.003G136500, Gorai.003G137700, Gorai.003G138300, Gorai.003G138500, Gorai.003G138600, Gorai.003G138900, Gorai.003G139000, Gorai.003G139300, Gorai.003G139400, Gorai.003G139700, Gorai.003G139800, Gorai.003G140200, Gorai.003G140600, Gorai.003G142600, Gorai.003G142800,
Gorai.003G143200, Gorai.003G143400, Gorai.003G143900, Gorai.003G144900, Gorai.003G145100, Gorai.003G145800, Gorai.003G145900, Gorai.003G147200, Gorai.003G147800, Gorai.003G147900, Gorai.003G148000, Gorai.003G148300, Gorai.003G149300, Gorai.003G149500, Gorai.003G149700, Gorai.003G150000, Gorai.003G150300, Gorai.003G150800, Gorai.003G152700, Gorai.003G153800, Gorai.003G154400, Gorai.003G155400, Gorai.003G156100, Gorai.003G157100, Gorai.003G157600,
Gorai.003G157900, Gorai.003G158500, Gorai.003G158600, Gorai.003G159000, Gorai.003G159500, Gorai.003G160300, Gorai.003G160600, Gorai.003G162300, Gorai.003G162500, Gorai.003G162700, Gorai.003G163000, Gorai.003G163200, Gorai.003G164000, Gorai.003G167500, Gorai.003G167900, Gorai.003G168700, Gorai.003G169000, Gorai.003G169300, Gorai.003G169500, Gorai.003G170200, Gorai.003G171700, Gorai.003G172200, Gorai.003G174900, Gorai.003G175100, Gorai.003G175200,
Gorai.003G176100, Gorai.003G177500, Gorai.003G179500, Gorai.003G179800, Gorai.003G180000, Gorai.003G180100, Gorai.003G181200, Gorai.003G181500, Gorai.003G181600, Gorai.003G182200, Gorai.003G182400, Gorai.003G183100, Gorai.003G184500, Gorai.003G185000, Gorai.003G185200, Gorai.003G185500, Gorai.003G185600, Gorai.003G185700, Gorai.003G186200, Gorai.004G000100, Gorai.004G000400, Gorai.004G000700, Gorai.004G001600, Gorai.004G001800, Gorai.004G002000,
Gorai.004G002500, Gorai.004G003200, Gorai.004G003300, Gorai.004G003600, Gorai.004G003900, Gorai.004G006000, Gorai.004G006100, Gorai.004G006800, Gorai.004G006900, Gorai.004G007200, Gorai.004G009100, Gorai.004G009300, Gorai.004G009500, Gorai.004G009700, Gorai.004G010700, Gorai.004G011100, Gorai.004G011400, Gorai.004G012300, Gorai.004G012700, Gorai.004G014600, Gorai.004G014800, Gorai.004G015200, Gorai.004G015600, Gorai.004G017000, Gorai.004G017600,
Gorai.004G017800, Gorai.004G018000, Gorai.004G018300, Gorai.004G018400, Gorai.004G018600, Gorai.004G018800, Gorai.004G019200, Gorai.004G021700, Gorai.004G022800, Gorai.004G023100, Gorai.004G023600, Gorai.004G024300, Gorai.004G025300, Gorai.004G025500, Gorai.004G026700, Gorai.004G027400, Gorai.004G028100, Gorai.004G028500, Gorai.004G028700, Gorai.004G029000, Gorai.004G029900, Gorai.004G030700, Gorai.004G031300, Gorai.004G031400, Gorai.004G031500,
Gorai.004G033200, Gorai.004G033600, Gorai.004G033800, Gorai.004G033900, Gorai.004G034300, Gorai.004G034500, Gorai.004G034600, Gorai.004G035000, Gorai.004G035100, Gorai.004G035500, Gorai.004G035900, Gorai.004G036700, Gorai.004G036800, Gorai.004G036900, Gorai.004G037600, Gorai.004G038100, Gorai.004G038700, Gorai.004G040800, Gorai.004G041300, Gorai.004G042000, Gorai.004G042700, Gorai.004G043100, Gorai.004G043500, Gorai.004G043800, Gorai.004G043900
